Organism: Physcomitrium patens
Source: MapMan bin assignment (MapMan store resource 542)

Genes assigned to this bin (1):
- pp3c10_8220v3.1

MapMan bin: RNA processing > RNA modification > tRNA maturation > tRNA methylation > TRM9-TRM112 tRNA uridine-methyltransferase complex > component TRM112
Identifier: 16.2.4.12.4.2
Parent bin: RNA processing > RNA modification > tRNA maturation > tRNA methylation > TRM9-TRM112 tRNA uridine-methyltransferase complex
